Lipid metabolism > glycerolipid biosynthesis > phosphatidylglycerol > phosphatidylglycerophosphate phosphatase (PTPMT)
Anthoceros agrestis, MapMan bin assignment (PLAZA 5.0)

Identifier: 5.2.7.4
Parent bin: Lipid metabolism > glycerolipid biosynthesis > phosphatidylglycerol

Genes assigned to this bin (1):
- AagrBONN_evm.TU.Sc2ySwM_117.784
